Organism: Homo sapiens

Components:
1. DDX5 (Probable ATP-dependent RNA helicase DDX5, UniProt P17844)
2. CAPRIN1 (Caprin-1, UniProt Q14444)
3. FOCAD (Focadhesin, UniProt Q5VW36)
4. KIAA0408 (Uncharacterized protein KIAA0408, UniProt Q6ZU52)
5. AKR7L (Aflatoxin B1 aldehyde reductase member 4, UniProt Q8NHP1)
6. CCDC124 (Coiled-coil domain-containing protein 124, UniProt Q96CT7)
7. AVEN (Cell death regulator Aven, UniProt Q9NQS1)
8. NOB1 (RNA-binding protein NOB1, UniProt Q9ULX3)

hu.MAP: huMAP3_07909.1
Evidence: machine learning method evidence used in automatic assertion (ECO:0008004)

Complex: Predicted complex AKR7L-AVEN-CAPRIN1-CCDC124 and others
Complex Portal accession: CPX-15802